A KEGG organism pathway
Organism: Neisseria bacilliformis (Prokaryotes > Bacteria > Betaproteobacteria > Neisseria)
Genes are placed on KEGG's reference pathway by orthology. The organism may not use every step.

[Reactions]
- Geranylgeranyl diphosphate => Prephytoene diphosphate. 2 Geranylgeranyl diphosphate <=> Diphosphate + Prephytoene diphosphate (R02065, EC 2.5.1.32). Catalysed by 15-cis-phytoene synthase: hpnD (H3L91_02760).
- Prephytoene diphosphate => 15-cis-Phytoene. Prephytoene diphosphate <=> Diphosphate + 15-cis-Phytoene (R04218, EC 2.5.1.32). Catalysed by 15-cis-phytoene synthase: hpnD.
- Prephytoene diphosphate => 15-cis-Phytoene. Prephytoene diphosphate <=> all-trans-Phytoene + Diphosphate (R07270, EC 2.5.1.32). Catalysed by 15-cis-phytoene synthase: hpnD.

This pathway is Carotenoid biosynthesis - Neisseria bacilliformis.
KEGG pathway nbc00906
Class: Metabolism > Metabolism of terpenoids and polyketides
